Glycogen biosynthesis in Pseudomonas orientalis

Class: Glycan biosynthesis. Proteins placed by automatic annotation (unreviewed entries).

Member: starch synthase (EC 2.4.1.21). Genes: glgA (SAMN04490197_0674, A0A1H2E5F3)
  [(1->4)-alpha-D-glucosyl](n) + ADP-alpha-D-glucose = [(1->4)-alpha-D-glucosyl](n+1) + ADP + H(+) [RHEA:18189]
Other members. Genes: glgB (SAMN04490197_1092, A0A1H2EF89)
